# Tyrosine metabolism - Cyprinodon variegatus (sheepshead minnow)
KEGG pathway cvg00350
Organism: Cyprinodon variegatus (sheepshead minnow) (Eukaryotes > Animals > Fishes > other Teleostei)
Genes are placed on KEGG's reference pathway by orthology. The organism may not use every step.
Class: Metabolism > Amino acid metabolism

Tyrosine degradation, tyrosine => homogentisate (module M00044, complete in this genome):
1) L-Tyrosine => 3-(4-Hydroxyphenyl)pyruvate. L-Tyrosine + 2-Oxoglutarate <=> 3-(4-Hydroxyphenyl)pyruvate + L-Glutamate (R00734, EC 2.6.1.1, 2.6.1.5). Catalysed by tyrosine aminotransferase: tat (107089575); aspartate aminotransferase, cytoplasmic: 107081991, got1 (107091903); aspartate aminotransferase, mitochondrial: got2b (107105077). Alternatively: L-Tyrosine + H2O + Oxygen <=> 3-(4-Hydroxyphenyl)pyruvate + Ammonia + Hydrogen peroxide (R00729, EC 1.4.3.2). Catalysed by L-amino-acid oxidase: 107082273, 107099630, 107099631, 107099633, 107099634, 107099636, 107103271.
2) 3-(4-Hydroxyphenyl)pyruvate => Homogentisate. 3-(4-Hydroxyphenyl)pyruvate + Oxygen <=> Homogentisate + CO2 (R02521, EC 1.13.11.27). Catalysed by 4-hydroxyphenylpyruvate dioxygenase: hpda (107090343), hpdb (107092762).
3) Homogentisate => 4-Maleylacetoacetate. Homogentisate + Oxygen <=> 4-Maleylacetoacetate (R02519, EC 1.13.11.5). Catalysed by homogentisate 1,2-dioxygenase: hgd (107092261).
4) 4-Maleylacetoacetate <=> 4-Fumarylacetoacetate (R03181, EC 5.2.1.2). Catalysed by maleylacetoacetate isomerase: gstz1 (107092382).
5) 4-Fumarylacetoacetate => Acetoacetate + Fumarate. Acetoacetate + Fumarate <=> 4-Fumarylacetoacetate + H2O (R01364, EC 3.7.1.2). Catalysed by fumarylacetoacetase: fah (107096216).

Catecholamine biosynthesis, tyrosine => dopamine => noradrenaline => adrenaline (module M00042, complete in this genome):
1) L-Tyrosine => 3,4-Dihydroxy-L-phenylalanine. L-Tyrosine + Oxygen <=> 3,4-Dihydroxy-L-phenylalanine + H2O (R00731, EC 1.14.18.1). Catalysed by tyrosinase: 107087918, tyr (107091929). Alternatively: Tetrahydrobiopterin + L-Tyrosine + Oxygen <=> 3,4-Dihydroxy-L-phenylalanine + Dihydrobiopterin + H2O (R01815, EC 1.14.16.2). Catalysed by tyrosine 3-monooxygenase: th2 (107085478), th (107089460).
2) 3,4-Dihydroxy-L-phenylalanine => Dopamine. 3,4-Dihydroxy-L-phenylalanine <=> Dopamine + CO2 (R02080, EC 4.1.1.28). Catalysed by aromatic-L-amino-acid/L-tryptophan decarboxylase: ddc (107094111).
3) Dopamine => L-Noradrenaline. Dopamine + 2 Ascorbate + Oxygen <=> L-Noradrenaline + 2 Monodehydroascorbate + H2O (R02535, EC 1.14.17.1). Catalysed by dopamine beta-monooxygenase: dbh (107088692).
4) L-Noradrenaline => L-Adrenaline. S-Adenosyl-L-methionine + L-Noradrenaline <=> S-Adenosyl-L-homocysteine + L-Adrenaline (R02533, EC 2.1.1.28). Catalysed by phenylethanolamine N-methyltransferase: pnmt (107089993).

Thyroid hormone biosynthesis, tyrosine => triiodothyronine/thyroxine (module M00043, complete in this genome):
1) L-Tyrosine => 3-Iodo-L-tyrosine. Hydroiodic acid + 3-Iodo-L-tyrosine <=> Iodine + L-Tyrosine (R03539, EC 1.11.1.8). Catalysed by thyroid peroxidase: epx (107100628).
2) 3-Iodo-L-tyrosine => 3,5-Diiodo-L-tyrosine. Hydroiodic acid + 3,5-Diiodo-L-tyrosine <=> 3-Iodo-L-tyrosine + Iodine (R03973, EC 1.11.1.8). Catalysed by thyroid peroxidase: epx.
3) 3,5-Diiodo-L-tyrosine => Triiodothyronine. 3-Iodo-L-tyrosine + 3,5-Diiodo-L-tyrosine + Hydrogen peroxide <=> Triiodothyronine + Dehydroalanine + 2 H2O (R03953, EC 1.11.1.8). Catalysed by thyroid peroxidase: epx.
4) From the product of step 2: 3,5-Diiodo-L-tyrosine => Thyroxine. 2 3,5-Diiodo-L-tyrosine + Hydrogen peroxide <=> Thyroxine + Dehydroalanine + 2 H2O (R03208, EC 1.11.1.8). Catalysed by thyroid peroxidase: epx.

Further reactions:
  3,4-Dihydroxyphenylacetaldehyde => 3,4-Dihydroxyphenylacetate. 3,4-Dihydroxyphenylacetaldehyde + NAD+ + H2O <=> 3,4-Dihydroxyphenylacetate + NADH + H+ (R03300, EC 1.2.1.5). Catalysed by aldehyde dehydrogenase (NAD(P)+): aldh3b4 (107097252), aldh3b1 (107104032).
  3,4-Dihydroxyphenylacetate => Homovanillate. S-Adenosyl-L-methionine + 3,4-Dihydroxyphenylacetate <=> S-Adenosyl-L-homocysteine + Homovanillate (R03304, EC 2.1.1.6). Catalysed by catechol O-methyltransferase: tomt (107091936), comtb (107100442).
  3,4-Dihydroxyphenylacetaldehyde => 3,4-Dihydroxyphenylacetate. 3,4-Dihydroxyphenylacetaldehyde + NADP+ + H2O <=> 3,4-Dihydroxyphenylacetate + NADPH + H+ (R03302, EC 1.2.1.5). Catalysed by aldehyde dehydrogenase (NAD(P)+): aldh3b4, aldh3b1.
  L-Dopachrome <=> 5,6-Dihydroxyindole-2-carboxylate (R03673, EC 5.3.3.12). Catalysed by dopachrome tautomerase: dct (107092114).
  5,6-Dihydroxyindole-2-carboxylate => 5,6-Indolequinone-2-carboxylic acid. 2 5,6-Dihydroxyindole-2-carboxylate + Oxygen <=> 2 5,6-Indolequinone-2-carboxylic acid + 2 H2O (R08965, EC 1.14.18.-). Catalysed by tyrosinase-related protein 1: tyrp1 (107090593).
  5,6-Dihydroxyindole => Indole-5,6-quinone. 2 5,6-Dihydroxyindole + Oxygen <=> 2 Indole-5,6-quinone + 2 H2O (R04884, EC 1.14.18.1). Catalysed by tyrosinase: 107087918, tyr.
  L-Tyrosine => Tyramine. L-Tyrosine <=> Tyramine + CO2 (R00736, EC 4.1.1.28). Catalysed by aromatic-L-amino-acid/L-tryptophan decarboxylase: ddc.
  Tyramine => 4-Hydroxyphenylacetaldehyde. Tyramine + H2O + Oxygen <=> 4-Hydroxyphenylacetaldehyde + Ammonia + Hydrogen peroxide (R02382, EC 1.4.3.21, 1.4.3.4). Catalysed by monoamine oxidase: si:ch211-127i16.2 (107102244), 107104513; primary-amine oxidase: aoc2 (107102239).
  4-Hydroxyphenylacetaldehyde <=> 4-Hydroxyphenylacetate. 4-Hydroxyphenylacetaldehyde + NAD+ + H2O <=> 4-Hydroxyphenylacetate + NADH + H+ (R02695, EC 1.2.1.5). Catalysed by aldehyde dehydrogenase (NAD(P)+): aldh3b4, aldh3b1.
  3-Fumarylpyruvate => Pyruvate + Fumarate. 3-Fumarylpyruvate + H2O <=> Fumarate + Pyruvate (R01085, EC 3.7.1.5). Catalysed by acylpyruvate hydrolase: fahd1 (107092818).
  Gentisate aldehyde => 2,5-Dihydroxybenzoate. 2,5-Dihydroxybenzoate + Hydrogen peroxide <=> Gentisate aldehyde + Oxygen + H2O (R02657, EC 1.2.3.1). Catalysed by aldehyde oxidase: aox6 (107082806).
  4-Hydroxyphenylacetaldehyde <=> 4-Hydroxyphenylacetate. 4-Hydroxyphenylacetaldehyde + NADP+ + H2O <=> 4-Hydroxyphenylacetate + NADPH + H+ (R02697, EC 1.2.1.5). Catalysed by aldehyde dehydrogenase (NAD(P)+): aldh3b4, aldh3b1.
  L-Tyrosine => Dopaquinone. 3,4-Dihydroxy-L-phenylalanine + L-Tyrosine + Oxygen <=> Dopaquinone + 3,4-Dihydroxy-L-phenylalanine + H2O (R02078, EC 1.14.18.1). Catalysed by tyrosinase: 107087918, tyr.
  3-(4-Hydroxyphenyl)pyruvate <=> 2-Hydroxy-3-(4-hydroxyphenyl)propenoate (R03342, EC 5.3.2.1). Catalysed by phenylpyruvate tautomerase: mif (107101020).
  Dopamine => 3,4-Dihydroxyphenylacetaldehyde. Dopamine + H2O + Oxygen <=> 3,4-Dihydroxyphenylacetaldehyde + Ammonia + Hydrogen peroxide (R04300, EC 1.4.3.21, 1.4.3.4). Catalysed by monoamine oxidase: si:ch211-127i16.2, 107104513; primary-amine oxidase: aoc2.
  Dopamine => 3-Methoxytyramine. S-Adenosyl-L-methionine + Dopamine <=> S-Adenosyl-L-homocysteine + 3-Methoxytyramine (R04301, EC 2.1.1.6). Catalysed by catechol O-methyltransferase: tomt, comtb.
  3-Methoxytyramine => 3-Methoxy-4-hydroxyphenylacetaldehyde. 3-Methoxytyramine + H2O + Oxygen <=> 3-Methoxy-4-hydroxyphenylacetaldehyde + Hydrogen peroxide + Ammonia (R04890, EC 1.4.3.4). Catalysed by monoamine oxidase: si:ch211-127i16.2, 107104513.
  3-Methoxy-4-hydroxyphenylacetaldehyde => Homovanillate. 3-Methoxy-4-hydroxyphenylacetaldehyde + NAD+ + H2O <=> Homovanillate + NADH + H+ (R04888, EC 1.2.1.5). Catalysed by aldehyde dehydrogenase (NAD(P)+): aldh3b4, aldh3b1.
  3-Methoxy-4-hydroxyphenylacetaldehyde => Homovanillate. 3-Methoxy-4-hydroxyphenylacetaldehyde + NADP+ + H2O <=> Homovanillate + NADPH + H+ (R04889, EC 1.2.1.5). Catalysed by aldehyde dehydrogenase (NAD(P)+): aldh3b4, aldh3b1.
  L-Noradrenaline => 3,4-Dihydroxymandelaldehyde. L-Noradrenaline + H2O + Oxygen <=> 3,4-Dihydroxymandelaldehyde + Ammonia + Hydrogen peroxide (R02532, EC 1.4.3.4). Catalysed by monoamine oxidase: si:ch211-127i16.2, 107104513.
  3,4-Dihydroxymandelaldehyde <=> 3,4-Dihydroxymandelate. 3,4-Dihydroxymandelaldehyde + NAD+ + H2O <=> 3,4-Dihydroxymandelate + NADH + H+ (R04882, EC 1.2.1.5). Catalysed by aldehyde dehydrogenase (NAD(P)+): aldh3b4, aldh3b1.
  3,4-Dihydroxymandelate <=> 3-Methoxy-4-hydroxymandelate. S-Adenosyl-L-methionine + 3,4-Dihydroxymandelate <=> S-Adenosyl-L-homocysteine + 3-Methoxy-4-hydroxymandelate (R04887, EC 2.1.1.6). Catalysed by catechol O-methyltransferase: tomt, comtb.
  3,4-Dihydroxymandelaldehyde <=> 3,4-Dihydroxymandelate. 3,4-Dihydroxymandelaldehyde + NADP+ + H2O <=> 3,4-Dihydroxymandelate + NADPH + H+ (R04883, EC 1.2.1.5). Catalysed by aldehyde dehydrogenase (NAD(P)+): aldh3b4, aldh3b1.
  L-Noradrenaline => L-Normetanephrine. S-Adenosyl-L-methionine + L-Noradrenaline <=> S-Adenosyl-L-homocysteine + L-Normetanephrine (R02534, EC 2.1.1.6). Catalysed by catechol O-methyltransferase: tomt, comtb.
  L-Normetanephrine => 3-Methoxy-4-hydroxyphenylglycolaldehyde. L-Normetanephrine + H2O + Oxygen <=> 3-Methoxy-4-hydroxyphenylglycolaldehyde + Ammonia + Hydrogen peroxide (R04893, EC 1.4.3.4). Catalysed by monoamine oxidase: si:ch211-127i16.2, 107104513.
  3-Methoxy-4-hydroxyphenylglycolaldehyde => 3-Methoxy-4-hydroxymandelate. 3-Methoxy-4-hydroxyphenylglycolaldehyde + NAD+ + H2O <=> 3-Methoxy-4-hydroxymandelate + NADH + H+ (R04891, EC 1.2.1.5). Catalysed by aldehyde dehydrogenase (NAD(P)+): aldh3b4, aldh3b1.
  3-Methoxy-4-hydroxyphenylglycolaldehyde => 3-Methoxy-4-hydroxymandelate. 3-Methoxy-4-hydroxyphenylglycolaldehyde + NADP+ + H2O <=> 3-Methoxy-4-hydroxymandelate + NADPH + H+ (R04892, EC 1.2.1.5). Catalysed by aldehyde dehydrogenase (NAD(P)+): aldh3b4, aldh3b1.
  L-Adrenaline => 3,4-Dihydroxymandelaldehyde. L-Adrenaline + H2O + Oxygen <=> 3,4-Dihydroxymandelaldehyde + Methylamine + Hydrogen peroxide (R02919, EC 1.4.3.4). Catalysed by monoamine oxidase: si:ch211-127i16.2, 107104513.
  L-Adrenaline => L-Metanephrine. S-Adenosyl-L-methionine + L-Adrenaline <=> S-Adenosyl-L-homocysteine + L-Metanephrine (R02920, EC 2.1.1.6). Catalysed by catechol O-methyltransferase: tomt, comtb.
  L-Metanephrine => 3-Methoxy-4-hydroxyphenylglycolaldehyde. L-Metanephrine + H2O + Oxygen <=> 3-Methoxy-4-hydroxyphenylglycolaldehyde + Hydrogen peroxide + Methylamine (R04894, EC 1.4.3.4). Catalysed by monoamine oxidase: si:ch211-127i16.2, 107104513.
  3,4-Dihydroxyphenylethyleneglycol <=> 3,4-Dihydroxymandelaldehyde. 3,4-Dihydroxyphenylethyleneglycol + NAD+ <=> 3,4-Dihydroxymandelaldehyde + NADH + H+ (R04880, EC 1.1.1.1). Catalysed by S-(hydroxymethyl)glutathione dehydrogenase / alcohol dehydrogenase: 107085778, 107085779, 107085782, 107095807, 107095812.
  3,4-Dihydroxyphenylethyleneglycol => 3-Methoxy-4-hydroxyphenylethyleneglycol. S-Adenosyl-L-methionine + 3,4-Dihydroxyphenylethyleneglycol <=> S-Adenosyl-L-homocysteine + 3-Methoxy-4-hydroxyphenylethyleneglycol (R04881, EC 2.1.1.6). Catalysed by catechol O-methyltransferase: tomt, comtb.

Modules complete in this genome:
  Thyroid hormone biosynthesis, tyrosine => triiodothyronine/thyroxine (M00043)
  Catecholamine biosynthesis, tyrosine => dopamine => noradrenaline => adrenaline (M00042)
  Tyrosine degradation, tyrosine => homogentisate (M00044)
